Cell wall biosynthesis in Citrobacter amalonaticus YG6
Subsystem of AGORA2 Citrobacter amalonaticus YG6, a genome-scale metabolic model of Citrobacter amalonaticus YG6, version 2.01. It holds 34 reactions and 21 genes.

- Ethanolamine => Acetaldehyde + Ammonium in the cytosol. Ethanolamine ammonia-lyase (EC 4.3.1.7), encoded by Citrobacter_amalonaticus_YG6__.RAST.CDS.4079 or Citrobacter_amalonaticus_YG6__.RAST.CDS.4080.
- Acetyl-CoA + D-Glucosamine 1-phosphate => N-Acetyl-D-glucosamine 1-phosphate + CoA + H+ in the cytosol. glucosamine-1-phosphate N-acetyltransferase (EC 2.3.1.157), encoded by Citrobacter_amalonaticus_YG6__.RAST.CDS.518 and Citrobacter_amalonaticus_YG6__.RAST.CDS.518.
- ATP + Ammonium + Undecaprenyl-diphospho-N-acetylmuramoyl-(N-acetylglucosamine)-L-alanyl-D-glutamyl-L-lysyl-D-alanyl-D-alanine => ADP + H+ + phosphate + Undecaprenyl-diphospho-N-acetylmuramoyl-(N-acetylglucosamine)-L-alanyl-D-glutaminyl-L-lysyl-D-alanyl-D-alanine in the cytosol. glutamine synthetase (uaaAgld) (EC 6.3.1.2), encoded by Citrobacter_amalonaticus_YG6__.RAST.CDS.3878.
- Glycerol 3-phosphate + fa6coa,Iso-C16:0 CoA Isohexadecanoyl-CoA <=> 1-hexadecanoyl-sn-glycerol 3-phosphate + CoA in the cytosol. Hexadecanoyl(palmitoyl)-glycerol-3-phosphate O-acyltransferase, encoded by Citrobacter_amalonaticus_YG6__.RAST.CDS.4784 or (Citrobacter_amalonaticus_YG6__.RAST.CDS.2569 and Citrobacter_amalonaticus_YG6__.RAST.CDS.79).
- D-Glucosamine 1-phosphate <=> D-Glucosamine 6-phosphate in the cytosol. phosphoglucosamine mutase (EC 5.4.2.10), encoded by Citrobacter_amalonaticus_YG6__.RAST.CDS.199.
- Glycerol 3-phosphate + Stearoyl-CoA (n-C18:0CoA) => 1-octadecanoyl-sn-glycerol 3-phosphate + CoA in the cytosol. Stearoyl-glycerol-3-phosphate O-acyltransferase, encoded by Citrobacter_amalonaticus_YG6__.RAST.CDS.4784 or (Citrobacter_amalonaticus_YG6__.RAST.CDS.2569 and Citrobacter_amalonaticus_YG6__.RAST.CDS.79).
- Glycerol 3-phosphate + Tetradecanoyl-CoA (n-C14:0CoA) <=> 1-tetradecanoyl-sn-glycerol 3-phosphate + CoA in the cytosol. Tetradecanoyl-CoA(myristoyl)-glycerol-3-phosphate O-acyltransferase, encoded by Citrobacter_amalonaticus_YG6__.RAST.CDS.4784 or (Citrobacter_amalonaticus_YG6__.RAST.CDS.2569 and Citrobacter_amalonaticus_YG6__.RAST.CDS.79).
- dTDP-4-dehydro-6-deoxy-alpha-D-glucose(2-) + L-glutamate => 2-Oxoglutarate + dTDP-4-amino-4,6-dideoxy-D-galactose in the cytosol. dTDP-4-amino-4,6-dideoxy-D-glucose transaminase (EC 2.6.1.59), encoded by Citrobacter_amalonaticus_YG6__.RAST.CDS.1583.
- Acetyl-CoA + dTDP-4-amino-4,6-dideoxy-D-galactose => CoA + dTDP-4-acetamido-4,6-dideoxy-D-galactose + H+ in the cytosol. dTDP-4-amino-4,6-dideoxy-D-glucose acetyltransferase (EC 2.3.1.210), encoded by Citrobacter_amalonaticus_YG6__.RAST.CDS.1582.
- dTDP-4-dehydro-6-deoxy-alpha-D-glucose(2-) => dTDP-4-dehydro-6-deoxy-L-mannose(2-) in the cytosol. DTDP-4-Dehydrorhamnose 3, 5-Epimerase (EC 5.1.3.13), no gene assigned.
- Myristoyllipoteichoic acid (n=24), linked, unsubstituted + 24 UDP-N-acetyl-alpha-D-glucosamine(2-) <=> 24 H+ + Myristoyllipoteichoic acid (n=24), linked, N-acetyl-D-glucosamine + 24 UDP in the cytosol. myristoyl-lipoteichoic acid synthesis (n=24), linked, N-acetylglucosamine substituted (EC 2.7.8.-), encoded by Citrobacter_amalonaticus_YG6__.RAST.CDS.1576.
- Palmitoyllipoteichoic acid (n=24), linked, unsubstituted + 24 UDP-N-acetyl-alpha-D-glucosamine(2-) <=> 24 H+ + Palmitoyllipoteichoic acid (n=24), linked, N-acetyl-D-glucosamine + 24 UDP in the cytosol. palmitoyl-lipoteichoic acid synthesis (n=24), linked, N-acetylglucosamine substituted (EC 2.7.8.-), encoded by Citrobacter_amalonaticus_YG6__.RAST.CDS.1576.
- Stearoyllipoteichoic acid (n=24), linked, unsubstituted + 24 UDP-N-acetyl-alpha-D-glucosamine(2-) <=> 24 H+ + Stearoyllipoteichoic acid (n=24), linked, N-acetyl-D-glucosamine + 24 UDP in the cytosol. stearoyl-lipoteichoic acid synthesis (n=24), linked, N-acetylglucosamine substituted (EC 2.7.8.-), encoded by Citrobacter_amalonaticus_YG6__.RAST.CDS.1576.
- Anteisopentadecanoyllipoteichoic acid (n=24), linked, unsubstituted + 24 UDP-N-acetyl-alpha-D-glucosamine(2-) <=> Anteisopentadecanoyllipoteichoic acid (n=24), linked, N-acetyl-D-glucosamine + 24 H+ + 24 UDP in the cytosol. anteisopentadecanoyl-lipoteichoic acid synthesis (n=24), linked, N-acetylglucosamine substituted (EC 2.7.8.-), encoded by Citrobacter_amalonaticus_YG6__.RAST.CDS.1576.
- Anteisoheptadecanoyllipoteichoic acid (n=24), linked, unsubstituted + 24 UDP-N-acetyl-alpha-D-glucosamine(2-) <=> Anteisoheptadecanoyllipoteichoic acid (n=24), linked, N-acetyl-D-glucosamine + 24 H+ + 24 UDP in the cytosol. anteisoheptadecanoyl-lipoteichoic acid synthesis (n=24), linked, N-acetylglucosamine substituted (EC 2.7.8.-), encoded by Citrobacter_amalonaticus_YG6__.RAST.CDS.1576.
- Isotetradecanoyllipoteichoic acid (n=24), linked, unsubstituted + 24 UDP-N-acetyl-alpha-D-glucosamine(2-) <=> 24 H+ + Isotetradecanoyllipoteichoic acid (n=24), linked, N-acetyl-D-glucosamine + 24 UDP in the cytosol. isotetradecanoyl-lipoteichoic acid synthesis (n=24), linked, N-acetylglucosamine substituted (EC 2.7.8.-), encoded by Citrobacter_amalonaticus_YG6__.RAST.CDS.1576.
- Isopentadecanoyllipoteichoic acid (n=24), linked, unsubstituted + 24 UDP-N-acetyl-alpha-D-glucosamine(2-) <=> 24 H+ + Isopentadecanoyllipoteichoic acid (n=24), linked, N-acetyl-D-glucosamine + 24 UDP in the cytosol. isopentadecanoyl-lipoteichoic acid synthesis (n=24), linked, N-acetylglucosamine substituted (EC 2.7.8.-), encoded by Citrobacter_amalonaticus_YG6__.RAST.CDS.1576.
- Isohexadecanoyllipoteichoic acid (n=24), linked, unsubstituted + 24 UDP-N-acetyl-alpha-D-glucosamine(2-) <=> 24 H+ + Isohexadecanoyllipoteichoic acid (n=24), linked, N-acetyl-D-glucosamine + 24 UDP in the cytosol. isohexadecanoyl-lipoteichoic acid synthesis (n=24), linked, N-acetylglucosamine substituted (EC 2.7.8.-), encoded by Citrobacter_amalonaticus_YG6__.RAST.CDS.1576.
- Isoheptadecanoyllipoteichoic acid (n=24), linked, unsubstituted + 24 UDP-N-acetyl-alpha-D-glucosamine(2-) <=> 24 H+ + Isoheptadecanoyllipoteichoic acid (n=24), linked, N-acetyl-D-glucosamine + 24 UDP in the cytosol. isoheptadecanoyl-lipoteichoic acid synthesis (n=24), linked, N-acetylglucosamine substituted (EC 2.7.8.-), encoded by Citrobacter_amalonaticus_YG6__.RAST.CDS.1576.
- H+ + NADPH + UDP-N-acetyl-3-O-(1-carboxyvinyl)-D-glucosamine => NADP+ + UDP-N-acetylmuramate in the cytosol. UDP-N-acetylenolpyruvoylglucosamine reductase (EC 1.1.1.158), encoded by Citrobacter_amalonaticus_YG6__.RAST.CDS.3058.
- L-alanine + ATP + UDP-N-acetylmuramate => ADP + H+ + phosphate + UDP-N-acetylmuramoyl-L-alanine in the cytosol. UDP-N-acetylmuramoyl-L-alanine synthetase (EC 6.3.2.8), encoded by Citrobacter_amalonaticus_YG6__.RAST.CDS.3564.
- ATP + D-Glutamate + UDP-N-acetylmuramoyl-L-alanine => ADP + H+ + phosphate + UDP-N-acetylmuramoyl-L-alanyl-D-glutamate in the cytosol. UDP-N-acetylmuramoyl-L-alanyl-D-glutamate synthetase (EC 6.3.2.9), encoded by Citrobacter_amalonaticus_YG6__.RAST.CDS.3561.
- meso-2,6-Diaminoheptanedioate + ATP + UDP-N-acetylmuramoyl-L-alanyl-D-glutamate => ADP + H+ + phosphate + UDP-N-acetylmuramoyl-L-alanyl-D-gamma-glutamyl-meso-2,6-diaminopimelate in the cytosol. UDP-N-acetylmuramoyl-L-alanyl-D-glutamyl-meso-2,6-diaminopimelate synthetase (EC 6.3.2.13), encoded by Citrobacter_amalonaticus_YG6__.RAST.CDS.3558.
- D-Alanyl-D-alanine + ATP + UDP-N-acetylmuramoyl-L-alanyl-D-gamma-glutamyl-meso-2,6-diaminopimelate => ADP + H+ + phosphate + UDP-N-acetylmuramoyl-L-alanyl-D-glutamyl-meso-2,6-diaminopimeloyl-D-alanyl-D-alanine in the cytosol. UDP-N-acetylmuramoyl-L-alanyl-D-glutamyl-meso-2,6-diaminopimeloyl-D-alanyl-D-alanine synthetase (EC 6.3.2.15), no gene assigned.
- Undecaprenyl phosphate + UDP-N-acetylmuramoyl-L-alanyl-D-glutamyl-meso-2,6-diaminopimeloyl-D-alanyl-D-alanine => Undecaprenyl-diphospho-N-acetylmuramoyl-L-alanyl-D-glutamyl-meso-2,6-diaminopimeloyl-D-alanyl-D-alanine + UMP in the cytosol. phospho-N-acetylmuramoyl-pentapeptide-transferase (meso-2,6-diaminopimelate) (EC 2.7.8.13), encoded by Citrobacter_amalonaticus_YG6__.RAST.CDS.3560.
- UDP-N-acetyl-alpha-D-glucosamine(2-) + Undecaprenyl-diphospho-N-acetylmuramoyl-L-alanyl-D-glutamyl-meso-2,6-diaminopimeloyl-D-alanyl-D-alanine => H+ + Undecaprenyl-diphospho-N-acetylmuramoyl-(N-acetylglucosamine)-L-ala-D-glu-meso-2,6-diaminopimeloyl-D-ala-D-ala + UDP in the cytosol. UDP-N-acetylglucosamine-N-acetylmuramyl-(pentapeptide)pyrophosphoryl-undecaprenol N-acetylglucosamine transferase (EC 2.4.1.227), encoded by Citrobacter_amalonaticus_YG6__.RAST.CDS.3563.
- ATP + Ammonium + Undecaprenyl-diphospho-N-acetylmuramoyl-(N-acetylglucosamine)-L-ala-D-glu-meso-2,6-diaminopimeloyl-D-ala-D-ala => ADP + H+ + phosphate + Undecaprenyl-diphospho-N-acetylmuramoyl-(N-acetylglucosamine)-L-alanyl-D-glutaminyl-meso-2,6-diaminopimeloyl-D-alanyl-D-alanine in the cytosol. glutamine synthetase (uaagmda) (EC 6.3.1.2), encoded by Citrobacter_amalonaticus_YG6__.RAST.CDS.3878.
- Peptidoglycan polymer (n-1 subunits) + H+ + Undecaprenyl-diphospho-N-acetylmuramoyl-(N-acetylglucosamine)-L-ala-D-glu-meso-2,6-diaminopimeloyl-D-ala-D-ala => Peptidoglycan polymer (n subunits) + CO2 + Undecaprenyl diphosphate in the cytosol. Peptidoglycan subunit synthesis, encoded by Citrobacter_amalonaticus_YG6__.RAST.CDS.3624 or Citrobacter_amalonaticus_YG6__.RAST.CDS.3724.
- H2O + Undecaprenyl diphosphate => H+ + phosphate + Undecaprenyl phosphate in the cytosol. undecaprenyl-diphosphatase (EC 3.6.1.27), encoded by Citrobacter_amalonaticus_YG6__.RAST.CDS.76.
- UDP-N-acetyl-alpha-D-glucosamine(2-) + Undecaprenyl phosphate => UMP + Undecaprenyl diphospho N-acetyl-glucosamine in the cytosol. UDP-N-acetylglucosamine:undecaprenylphosphate N-acetylglucosamine -1-phosphate transferase (EC 2.7.8.33), encoded by Citrobacter_amalonaticus_YG6__.RAST.CDS.1576.
- UDP-N-acetylmuramoyl-L-alanyl-gamma-D-glutamyl-L-lysyl-D-alanyl-D-alanine + Undecaprenyl phosphate => Undecaprenyl-diphospho-N-acetylmuramoyl-L-alanyl-gamma-D-glutamyl-L-lysyl-D-alanyl-D-alanine + UMP in the cytosol. phospho-N-acetylmuramoyl-pentapeptide-transferase (gamma-glutamate) (EC 2.7.8.13), encoded by Citrobacter_amalonaticus_YG6__.RAST.CDS.3560.
- Undecaprenyl-diphospho-N-acetylmuramoyl-L-alanyl-gamma-D-glutamyl-L-lysyl-D-alanyl-D-alanine + UDP-N-acetyl-alpha-D-glucosamine(2-) => H+ + Undecaprenyl-diphospho-N-acetylmuramoyl-(N-acetylglucosamine)-L-alanyl-gamma-D-glutamyl-L-lysyl-D-alanyl-D-alanine + UDP in the cytosol. UDP-N-acetylglucosamine-N-acetylmuramyl-(pentapeptide)pyrophosphoryl-undecaprenol N-acetylglucosamine transferase (EC 2.4.1.227), encoded by Citrobacter_amalonaticus_YG6__.RAST.CDS.3563.
- ATP + Ammonium + Undecaprenyl-diphospho-N-acetylmuramoyl-(N-acetylglucosamine)-L-alanyl-gamma-D-glutamyl-L-lysyl-D-alanyl-D-alanine => ADP + H+ + phosphate + Undecaprenyl-diphospho-N-acetylmuramoyl-(N-acetylglucosamine)-L-alanyl-D-isoglutaminyl-L-lysyl-D-alanyl-D-alanine in the cytosol. glutamine synthetase (uaaGgla) (EC 6.3.1.2), encoded by Citrobacter_amalonaticus_YG6__.RAST.CDS.3878.
- Farnesyl diphosphate + 8 Isopentenyl diphosphate => 8 Diphosphate + Undecaprenyl diphosphate in the cytosol. Undecaprenyl diphosphate synthase (EC 2.5.1.31), encoded by Citrobacter_amalonaticus_YG6__.RAST.CDS.3648.

Genes: Citrobacter_amalonaticus_YG6__.RAST.CDS.1576, Citrobacter_amalonaticus_YG6__.RAST.CDS.4079, Citrobacter_amalonaticus_YG6__.RAST.CDS.4080, Citrobacter_amalonaticus_YG6__.RAST.CDS.518, Citrobacter_amalonaticus_YG6__.RAST.CDS.3878, Citrobacter_amalonaticus_YG6__.RAST.CDS.4784, Citrobacter_amalonaticus_YG6__.RAST.CDS.2569, Citrobacter_amalonaticus_YG6__.RAST.CDS.79, Citrobacter_amalonaticus_YG6__.RAST.CDS.3560, Citrobacter_amalonaticus_YG6__.RAST.CDS.3624, Citrobacter_amalonaticus_YG6__.RAST.CDS.3724, Citrobacter_amalonaticus_YG6__.RAST.CDS.199, Citrobacter_amalonaticus_YG6__.RAST.CDS.1582, Citrobacter_amalonaticus_YG6__.RAST.CDS.1583, Citrobacter_amalonaticus_YG6__.RAST.CDS.3558, Citrobacter_amalonaticus_YG6__.RAST.CDS.3563, Citrobacter_amalonaticus_YG6__.RAST.CDS.3561, Citrobacter_amalonaticus_YG6__.RAST.CDS.3564, Citrobacter_amalonaticus_YG6__.RAST.CDS.3058, Citrobacter_amalonaticus_YG6__.RAST.CDS.76, Citrobacter_amalonaticus_YG6__.RAST.CDS.3648